Glutathione metabolism in Stutzerimonas stutzeri ATCC 17588 = LMG 11199

Class: Sulfur metabolism. Proteins placed by automatic annotation (unreviewed entries).

Member: gamma-glutamyltransferase (EC 2.3.2.2); glutathione gamma-glutamate hydrolase (EC 3.4.19.13). Genes: PSTAB_2893 (F8H7C8)
  an N-terminal (5-L-glutamyl)-[peptide] + an alpha-amino acid = 5-L-glutamyl amino acid + an N-terminal L-alpha-aminoacyl-[peptide] [RHEA:23904]
  glutathione + H2O = L-cysteinylglycine + L-glutamate [RHEA:28807]
  an S-substituted glutathione + H2O = an S-substituted L-cysteinylglycine + L-glutamate [RHEA:59468]
Member: glutathione gamma-glutamate hydrolase (EC 3.4.19.13); gamma-glutamyltransferase (EC 2.3.2.2). Genes: PSTAB_3964 (F8H500)
  glutathione + H2O = L-cysteinylglycine + L-glutamate [RHEA:28807]
  an S-substituted glutathione + H2O = an S-substituted L-cysteinylglycine + L-glutamate [RHEA:59468]
  an N-terminal (5-L-glutamyl)-[peptide] + an alpha-amino acid = 5-L-glutamyl amino acid + an N-terminal L-alpha-aminoacyl-[peptide] [RHEA:23904]
